Pathway: Homologous recombination - Cognatishimia activa
KEGG pathway cact03440
Organism: Cognatishimia activa (Prokaryotes > Bacteria > Alphaproteobacteria > Cognatishimia)
The steps and any description are KEGG's general ones. This genome's genes are matched to them by orthology.
Only part of this genome's gene assignments is listed here.
Class: Genetic Information Processing > Replication and repair

Genes
  pnp (HZ995_07435): polyribonucleotide nucleotidyltransferase [K00962; EC 2.7.7.8]
  ruvC (HZ995_10745): crossover junction endodeoxyribonuclease RuvC [K01159; EC 3.1.21.10]
  HZ995_00155: DNA primase [K02316; EC 2.7.7.101]
  polA (HZ995_08095): DNA polymerase I [K02335; EC 2.7.7.7]
  dnaE (HZ995_10285): DNA polymerase III subunit alpha [K02337; EC 2.7.7.7]
  holA (HZ995_07265): DNA polymerase III subunit delta [K02340; EC 2.7.7.7]
  ruvA (HZ995_10750): Holliday junction branch migration protein RuvA [K03550]
  ruvB (HZ995_10755): holliday junction DNA helicase RuvB [K03551; EC 5.6.2.4]
  recA (HZ995_14665): recombination protein RecA [K03553]
  recO (HZ995_08780): DNA repair protein RecO (recombination protein O) [K03584]
  recF (HZ995_07620): DNA replication and repair protein RecF [K03629]
  recN (HZ995_15800): DNA repair protein RecN (Recombination protein N) [K03631]
  recQ (HZ995_07130): ATP-dependent DNA helicase RecQ [K03654; EC 5.6.2.4]
  recG (HZ995_15215): ATP-dependent DNA helicase RecG [K03655; EC 5.6.2.4]
  recR (HZ995_04150): recombination protein RecR [K06187]
  recJ (HZ995_01035): single-stranded-DNA-specific exonuclease [K07462; EC 3.1.-.-]
  addA (HZ995_06285): ATP-dependent helicase/nuclease subunit A [K16898; EC 5.6.2.4, 3.1.-.-]
  addB (HZ995_06290): ATP-dependent helicase/nuclease subunit B [K16899; EC 5.6.2.4, 3.1.-.-]
